Protein biosynthesis > translation initiation > Pre-Initiation Complex (PIC) module > eIF3 mRNA-to-PIC binding complex > component eIF3e
Trochodendron aralioides, MapMan bin assignment (PLAZA 5.0)

Identifier: 17.4.1.3.5
Parent bin: Protein biosynthesis > translation initiation > Pre-Initiation Complex (PIC) module > eIF3 mRNA-to-PIC binding complex

Genes assigned to this bin (2):
- TAR633G0793
- TAR623G1380
